Pyridoxine 5'-phosphate biosynthesis in Phytoactinopolyspora halophila

Class: Cofactor biosynthesis. Proteins placed by automatic annotation (unreviewed entries).

Sub-pathway: pyridoxine 5'-phosphate from D-erythrose 4-phosphate
Step 3 of 5: phosphoserine transaminase (EC 2.6.1.52). Genes: serC (DPM12_03780, A0A329R0Q7)
  4-(phosphooxy)-L-threonine + 2-oxoglutarate = (R)-3-hydroxy-2-oxo-4-phosphooxybutanoate + L-glutamate [RHEA:16573]
  O-phospho-L-serine + 2-oxoglutarate = 3-phosphooxypyruvate + L-glutamate [RHEA:14329]
